Molybdopterin biosynthesis in Conexibacter arvalis

Class: Cofactor biosynthesis. Proteins placed by automatic annotation (unreviewed entries).

Member: molybdopterin molybdotransferase (EC 2.10.1.1). Genes: BDZ31_003957 (A0A840IHU0)
  adenylyl-molybdopterin + molybdate = Mo-molybdopterin + AMP + H(+) [RHEA:35047]
Member: GTP 3',8-cyclase (EC 4.1.99.22). Genes: moaA (BDZ31_003750, A0A840IGH6)
  GTP + AH2 + S-adenosyl-L-methionine = (8S)-3',8-cyclo-7,8-dihydroguanosine 5'-triphosphate + 5'-deoxyadenosine + L-methionine + A + H(+) [RHEA:49576]
Member: cyclic pyranopterin monophosphate synthase (EC 4.6.1.17). Genes: moaC (BDZ31_000702, A0A840I893)
  (8S)-3',8-cyclo-7,8-dihydroguanosine 5'-triphosphate = cyclic pyranopterin phosphate + diphosphate [RHEA:49580]
